C5-Branched dibasic acid metabolism in Methylocystis sp. (strain SC2)
Subsystem of Path2Models BMID000000142642, a genome-scale metabolic model of Methylocystis sp. (strain SC2). It holds 8 reactions and 11 genes.
The model assigns no subsystems; reactions are grouped by the KEGG pathway of their KEGG reaction, so a group may be only a fragment of its pathway. Arrows are two-way because the pipeline did not curate directions.

reaction | equation | compartment | EC | gene rule | PMID
R03898 | H2O + citraconate(2-) <-> D-erythro-3-methylmalate(2-) | intracellular | 4.2.1.35 | BN69_0044 or BN69_2199 | -
(2R,3S)-3-methylmalate:NAD+ oxidoreductase | NADH(2-) + CO(2) + 2-oxobutanoate <-> D-erythro-3-methylmalate(2-) + NAD(+) | intracellular | 1.1.1.85, 1.1.1.n5 | BN69_2518 | -
(R)-2-Methylmalate hydro-lyase | H2O + citraconate(2-) <-> D-citramalate(2-) | intracellular | 4.2.1.35 | BN69_0044 or BN69_2199 | -
pyruvate:pyruvate acetaldehydetransferase (decarboxylating) | H(+) + 2 pyruvate <-> CO(2) + 2-acetyllactate | intracellular | 2.2.1.6, 4.1.3.18 | BN69_1936 or BN69_1937 or BN69_2732 | -
R05076 | H2O + mesaconyl-C1-CoA <-> (2R,3S)-β-methylmalyl-CoA | intracellular | - | BN69_0351 | -
L-erythro-3-Methylmalyl-CoA glyoxylate-lyase (propanoyl-CoA-forming) | glyoxylate + propionyl-CoA(4-) <-> (2R,3S)-β-methylmalyl-CoA | intracellular | 4.1.3.24 | BN69_1171 or BN69_2035 | -
Itaconate:CoA ligase (ADP-forming) | CoA + itaconate(2-) + ATP <-> itaconyl-CoA(5-) + ADP + phosphate | intracellular | 6.2.1.5 | BN69_1990 or BN69_2777 | -
(3S)-citramalyl-CoA pyruvate-lyase (acetyl-CoA-forming) | acetyl-CoA(4-) + pyruvate <-> (3S)-citramalyl-CoA(5-) | intracellular | 4.1.3.22, 4.1.3.24, 4.1.3.25 | BN69_1171 or BN69_2035 | -